Pathway: Biosynthesis of various antibiotics - Micrococcus yunnanensis
KEGG pathway myu00998
Organism: Micrococcus yunnanensis (Prokaryotes > Bacteria > Actinomycetota > Micrococcus)
Derived from the reference map by orthology, which does not show that the pathway is active here.
Only part of this genome's gene assignments is listed here.
Class: Metabolism > Biosynthesis of other secondary metabolites

[Reactions]
  (2S)-2-Nitrobutanedioate => Nitrite. (2S)-2-Nitrobutanedioate <=> Fumarate + Nitrite (R12947, EC 4.3.99.5). Catalysed by nitrosuccinate lyase: M8233_09630.
